medium chain acyl-CoA dehydrogenase deficiency pathway
Heterocephalus glaber, Rat Genome Database Pathway Ontology annotations

An inherited condition resulting from impaired lipid metabolic pathways.

Identifier: PW:0001869
Synonyms: ACADM deficiency pathway; MCADH deficiency pathway; medium-chain acyl-CoA dehydrogenase deficiency pathway
Parent terms: is a inborn error of lipid metabolism pathway
Evidence codes: ISO sequence orthology

Genes annotated directly: ISO from SMPDB (14):
- Acaa2 (acetyl-CoA acyltransferase 2)
- Acadl (acyl-CoA dehydrogenase long chain)
- Acadm (acyl-CoA dehydrogenase medium chain)
- Acads (acyl-CoA dehydrogenase short chain)
- Acadsb (acyl-CoA dehydrogenase short/branched chain)
- Acadvl (acyl-CoA dehydrogenase very long chain)
- Acat1 (acetyl-CoA acetyltransferase 1)
- Acsl1 (acyl-CoA synthetase long chain family member 1)
- Cpt1a (carnitine palmitoyltransferase 1A)
- Cpt2 (carnitine palmitoyltransferase 2)
- Echs1 (enoyl-CoA hydratase, short chain 1)
- Gcdh (glutaryl-CoA dehydrogenase)
- Hadha (hydroxyacyl-CoA dehydrogenase trifunctional multienzyme complex subunit alpha)
- Hadhb (hydroxyacyl-CoA dehydrogenase trifunctional multienzyme complex subunit beta)
